Inorganic Ion Transport and Metabolism in Thermocrispum agreste DSM 44070
Subsystem of EMBL GEMs Thermocrispum agreste DSM 44070, a genome-scale metabolic model of Thermocrispum agreste DSM 44070. It holds 25 reactions and 12 genes.
The model file names no subsystems; reactions are grouped by the subsystem or pathway that their identifiers have in BiGG, VMH, KEGG or MetaCyc, so a group may be only a fragment of its pathway.

reaction | equation | compartment | EC | gene rule | PMID
COBALT2t3pp: Cobalt (Co+2) transport out via proton antiport (periplasm) | Co2+ [cytosol] + H+ [periplasm] => H+ [cytosol] + Co2+ [periplasm] | several | - | WP_051310158.1 | -
FDMO2: FMNH2-dependent monooxygenase (methanesulfonate) | Reduced FMN + Methanesulfonate + O2 => Formaldehyde + FMN + H+ + H2O + Sulfite | cytosol | 1.14.14.5 | WP_084609323.1 | -
FE2abcpp: Iron (II) transport via ABC system (periplasm) | ATP [cytosol] + H2O [cytosol] + Fe2+ [periplasm] => ADP [cytosol] + Fe2+ [cytosol] + H+ [cytosol] + Phosphate [cytosol] | several | - | WP_028848069.1 or WP_051309583.1 | -
FEENTERabcpp: Fe-enterobactin transport via ABC system (periplasm) | ATP [cytosol] + H2O [cytosol] + Fe-enterobactin [periplasm] => ADP [cytosol] + Fe-enterobactin [cytosol] + H+ [cytosol] + Phosphate [cytosol] | several | 3.6.3.34 | - | -
FEENTERR3: Fe-enterobactin reduction (Fe(III)-unloading) | 2 Fe-enterobactin + Reduced riboflavin => 2 Enterochelin + 2 Fe2+ + 2 H+ + Riboflavin | cytosol | - | - | -
ENTERGLCT1: Glycosyl transferase | Enterochelin + UDPglucose => H+ + UDP + Enterobactin monoglycosylated | cytosol | - | - | -
ENTERGLCT2: Glycosyl transferase | UDPglucose + Enterobactin monoglycosylated => H+ + UDP + Salmochelin-S4 | cytosol | - | - | -
FEENTERtex: Enterochelin transport (secretion periplasm) | Enterochelin [periplasm] + H+ [periplasm] => H+ [cytosol] + Enterochelin [extracellular space] | several | - | - | -
FEROpp: Ferroxidase | 4 Fe2+ + 4 H+ + O2 => 4 Fe3+ + 2 H2O | periplasm | 1.16.3.1 | WP_028846882.1 | -
Kt3pp: Potassium transport out via proton antiport (periplasm) | Potassium [cytosol] + H+ [periplasm] => H+ [cytosol] + Potassium [periplasm] | several | - | WP_028847264.1 | -
MG2uabcpp: Magnesium (Mg+2) ABC transporter (ubtake, periplasm) | ATP [cytosol] + H2O [cytosol] + Magnesium [periplasm] => ADP [cytosol] + H+ [cytosol] + Magnesium [cytosol] + Phosphate [cytosol] | several | 3.6.3.2 | WP_028847028.1 | -
NAt3_2pp: Sodium proton antiporter (H:NA is 2) (periplasm) | Sodium [cytosol] + 2 H+ [periplasm] => 2 H+ [cytosol] + Sodium [periplasm] | several | - | WP_028848530.1 | -
NH4tpp: Ammonia reversible transport (periplasm) | Ammonium [periplasm] <=> Ammonium [cytosol] | several | - | none (spontaneous) | -
NO2t2rpp: Nitrite transport in via proton symport, reversible (periplasm) | H+ [periplasm] + Nitrite [periplasm] <=> H+ [cytosol] + Nitrite [cytosol] | several | - | - | -
O2tpp: O2 transport via diffusion (periplasm) | O2 [periplasm] <=> O2 [cytosol] | several | - | none (spontaneous) | -
PIuabcpp: Phosphate transport via ABC system (uptake, periplasm) | ATP [cytosol] + H2O [cytosol] + Phosphate [periplasm] => ADP [cytosol] + H+ [cytosol] + 2 Phosphate [cytosol] | several | 3.6.3.27 | WP_028847848.1 and WP_028847850.1 and WP_038045049.1 and WP_084609060.1 | -
SALCHS4FEabcpp: Salmochelin S4 Fe III transport via ABC system periplasm | ATP [cytosol] + H2O [cytosol] + Salmochelin-S4-Fe-III [periplasm] => ADP [cytosol] + H+ [cytosol] + Phosphate [cytosol] + Salmochelin-S4-Fe-III [cytosol] | several | - | - | -
SALCHS4FER3: Salmochelin S4 Fe III reduction Fe III unloading | Reduced riboflavin + 2 Salmochelin-S4-Fe-III => 2 Fe2+ + 2 H+ + Riboflavin + 2 Salmochelin-S4 | cytosol | - | - | -
SALCHS4tex: Salmochelin S4 transport secretion periplasm | H+ [periplasm] + Salmochelin-S4 [periplasm] => H+ [cytosol] + Salmochelin-S4 [extracellular space] | several | - | - | -
MN2t3pp: Manganese (Mn+2) transport out via proton antiport (periplasm) | Mn2+ [cytosol] + H+ [periplasm] => H+ [cytosol] + Mn2+ [periplasm] | several | - | WP_051310158.1 | -
MN2tpp: Manganese transport in via permease (no H+) | Mn2+ [periplasm] => Mn2+ [cytosol] | several | - | - | -
NI2t3pp: Nickle (Ni+2) transport out via proton antiport (periplasm) | Nickel [cytosol] + H+ [periplasm] => H+ [cytosol] + Nickel [periplasm] | several | - | WP_051310158.1 | -
NI2tpp: Nickel (+2) transport in via permease (no H+) | Nickel [periplasm] => Nickel [cytosol] | several | - | - | -
ZN2t3pp: Zinc (Zn+2) transport out via proton antiport (periplasm) | Zinc [cytosol] + H+ [periplasm] => H+ [cytosol] + Zinc [periplasm] | several | - | WP_051310158.1 | -
ZN2tpp: Zinc transport in via permease (no H+) | Zinc [periplasm] => Zinc [cytosol] | several | - | - | -